Gluconeogenesis in Oceanibacterium hippocampi

Class: Carbohydrate biosynthesis. Proteins placed by automatic annotation (unreviewed entries).

Member: triose-phosphate isomerase (EC 5.3.1.1). Genes: tpiA (OCH7691_02302, A0A1Y5T238)
  D-glyceraldehyde 3-phosphate = dihydroxyacetone phosphate [RHEA:18585]
Member: phosphoenolpyruvate carboxykinase (ATP) (EC 4.1.1.49). Genes: pckA (OCH7691_00568, A0A1Y5RNZ3)
  oxaloacetate + ATP = phosphoenolpyruvate + ADP + CO2 [RHEA:18617]
Member: pyruvate carboxylase (EC 6.4.1.1). Genes: cfiB (OCH7691_03133, A0A1Y5TPF0)
  hydrogencarbonate + pyruvate + ATP = oxaloacetate + ADP + phosphate + H(+) [RHEA:20844]
